L-cysteine biosynthesis in Acetivibrio straminisolvens JCM 21531

Class: Amino-acid biosynthesis. Proteins placed by automatic annotation (unreviewed entries).

Sub-pathway: L-cysteine from L-serine
Step 1 of 2: serine O-acetyltransferase (EC 2.3.1.30). Genes: JCM21531_2949 (W4V9M5)
  L-serine + acetyl-CoA = O-acetyl-L-serine + CoA [RHEA:24560]
Step 2 of 2: cysteine synthase (EC 2.5.1.47). Genes: JCM21531_2084 (W4V624)
  O-acetyl-L-serine + hydrogen sulfide = L-cysteine + acetate [RHEA:14829]
